Organism: Serratia symbiotica str. Tucson. Proteins placed by automatic annotation (unreviewed entries).

Sub-pathway: menaquinol from 1,4-dihydroxy-2-naphthoate
Step 2 of 2: demethylmenaquinone methyltransferase (EC 2.1.1.163); 2-methoxy-6-polyprenyl-1,4-benzoquinol methylase (EC 2.1.1.201). Genes: ubiE (SSYM_2292, E9CP58)
  a 2-demethylmenaquinol + S-adenosyl-L-methionine = a menaquinol + S-adenosyl-L-homocysteine + H(+) [RHEA:42640]
  a 2-methoxy-6-(all-trans-polyprenyl)benzene-1,4-diol + S-adenosyl-L-methionine = a 5-methoxy-2-methyl-3-(all-trans-polyprenyl)benzene-1,4-diol + S-adenosyl-L-homocysteine + H(+) [RHEA:28286]

Not placed at a step:
Member: o-succinylbenzoate synthase (EC 4.2.1.113). Genes: menC (SSYM_0626, E9CKG6)
  (1R,6R)-6-hydroxy-2-succinyl-cyclohexa-2,4-diene-1-carboxylate = 2-succinylbenzoate + H2O [RHEA:10196]
Member: 1,4-dihydroxy-2-naphthoyl-CoA synthase (EC 4.1.3.36). Genes: menB (SSYM_0625, E9CKG5)
  2-succinylbenzoyl-CoA + H(+) = 1,4-dihydroxy-2-naphthoyl-CoA + H2O [RHEA:26562]

Pathway: menaquinone biosynthesis (quinol/quinone metabolism) in Serratia symbiotica str. Tucson.
